L-valine biosynthesis

Organism: Coccomyxa subellipsoidea C-169
Source: CsubellipsoideaCyc 1.0 (computationally predicted pathway/genome database)

Steps:
1. H+ + 2 pyruvate => (S)-2-acetolactate + CO2 (EC 2.2.1.6; ACETOLACTSYN-RXN)
   enzyme: acetolactate synthase, encoded by 37553, 65817; evidence: computational
2. (S)-2-acetolactate + NADPH + H+ => (2R)-2,3-dihydroxy-3-methylbutanoate + NADP+ (EC 1.1.1.86; ACETOLACTREDUCTOISOM-RXN)
   enzyme: 2,3-dihydroxy-isovalerate:NADP+ oxidoreductase (isomerizing), encoded by 33234; evidence: computational
3. (2R)-2,3-dihydroxy-3-methylbutanoate => 3-methyl-2-oxobutanoate + H2O (EC 4.2.1.9; DIHYDROXYISOVALDEHYDRAT-RXN)
   enzyme: 2,3-dihydroxy-isovalerate dehydratase, encoded by 35014; evidence: computational
4. L-glutamate + 3-methyl-2-oxobutanoate <=> L-valine + 2-oxoglutarate (EC 2.6.1.42; BRANCHED-CHAINAMINOTRANSFERVAL-RXN)
   enzyme: valine transaminase, encoded by 49216; evidence: computational

Genes (5): 37553, 65817, 33234, 35014, 49216

Identifier: VALSYN-PWY
Pathway class: L-valine Biosynthesis
Part of: superpathway of branched chain amino acid biosynthesis
Evidence: computational

Summary:
Supporting evidence for this pathway in Coccomyxa subellipsoidea C-169: This pathway is on the list of Common Viridiplantae Pathways, which includes pathways that are thought to be present in all or most Viridiplantae species including algae. 

Summary from MetaCyc:

The pathway of valine biosynthesis is a four-step pathway that shares all of its steps with the parallel pathway of isoleucine biosynthesis. These entwined pathways are part of the superpathway of branched chain amino acid biosynthesis, that generates not only isoleucine and valine, but also leucine.

As a consequence of having several of its component enzymes involved in the synthesis of three different amino acids, the pathway of isoleucine biosynthesis is subject to regulation by all three amino acids. The first step in the pathway is primarily inhibited by valine, along with inhibition by isoleucine and leucine. The potential disruption this might cause to the parallel isoleucine biosynthesis pathway step using the same enzymes is resolved by upregulation of an earlier step that is unique to isoleucine biosynthesis, as explained in the L-isoleucine biosynthesis I (from threonine) summary. In this way, valine biosynthesis can be regulated independently of isoleucine biosynthesis, despite all four valine biosynthesis enzymes also participating in isoleucine biosynthesis.
